One subsystem of Gut microbiome atlas model msp_1617, a genome-scale metabolic model of unclassified Lachnospiraceae (metagenomic species pangenome msp_1617): 12 reactions.
The model file names no subsystems; reactions are grouped by the subsystem or pathway that their identifiers have in BiGG, VMH, KEGG or MetaCyc, so a group may be only a fragment of its pathway.

1. L-Glutamate:NADP+ oxidoreductase (deaminating), EC 1.4.1.3, 1.4.1.4
   NADPH + NH3 + 2-Oxoglutarate + H+ → H2O + NADP + L-Glutamate  (cytosol)

2. L-Glutamate:ammonia ligase (ADP-forming), EC 6.3.1.2
   ATP + NH3 + L-Glutamate → ADP + Phosphate + L-Glutamine + H+  (cytosol)

3. L-Glutamate:NADP+ oxidoreductase (transaminating), EC 1.4.1.13
   NADPH + 2-Oxoglutarate + L-Glutamine + H+ → NADP + 2 L-Glutamate  (cytosol)

4. L-Glutamate 1-carboxy-lyase, EC 4.1.1.15, 4.1.1.19
   L-Glutamate + H+ → CO2 + GABA  (cytosol)

5. 4-Aminobutanoate:2-oxoglutarate aminotransferase, EC 2.6.1.19
   2-Oxoglutarate + GABA ⇌ L-Glutamate + 4-Oxobutanoate  (cytosol)

6. L-Aspartate:2-oxoglutarate aminotransferase, EC 2.6.1.1
   2-Oxoglutarate + L-Aspartate ⇌ L-Glutamate + Oxaloacetate  (cytosol)

7. L-Glutamine amidohydrolase, EC 3.5.1.2, 3.5.1.38, 6.3.5.5
   H2O + L-Glutamine → NH3 + L-Glutamate  (cytosol)

8. L-aspartate:L-glutamine amido-ligase (AMP-forming), EC 6.3.5.4
   H2O + ATP + L-Aspartate + L-Glutamine → PPi + AMP + L-Glutamate + L-Asparagine  (cytosol)

9. L-Glutamine:D-fructose-6-phosphate aminotransferase (hexose, EC 2.6.1.16
   L-Glutamine + D-fructose-6-phosphate → L-Glutamate + D-Glucosamine phosphate  (cytosol)

10. L-Aspartic acid:oxygen oxidoreductase (deaminating), EC 1.4.3.2, 1.4.3.16
   H2O + O2 + L-Aspartate → NH3 + H2O2 + Oxaloacetate  (cytosol)

11. L-Aspartate:ammonia ligase (AMP-forming), EC 6.3.1.1
   ATP + NH3 + L-Aspartate → PPi + AMP + L-Asparagine  (cytosol)

12. L-Citrulline:L-aspartate ligase (AMP-forming), EC 6.3.4.5
   ATP + L-Aspartate + Citrulline ⇌ PPi + AMP + L-Argininosuccinate  (cytosol)

Subsystem: Alanine, aspartate and glutamate metabolism